Organism: Henningerozyma blattae CBS 6284. Proteins placed by automatic annotation (unreviewed entries).

Member: glutamate synthase (NADH) (EC 1.4.1.14). Genes: TBLA0A09100 (TBLA_0A09100, I2GX46)
  2 L-glutamate + NAD(+) = L-glutamine + 2-oxoglutarate + NADH + H(+) [RHEA:13753]

Pathway: nitrogen metabolism (energy metabolism) in Henningerozyma blattae CBS 6284.
